# Prodh
Organism: Mus musculus (translated from human by orthology)
Evidence: text mining, prediction, high-throughput screens or automatic expansion of pathway diagrams; not curated as such by hand
Identifier: Q9WU79
Protein name: Proline dehydrogenase 1, mitochondrial

Text-mined or predicted regulation:
- Kdm5b (Lysine-specific demethylase 5B) induces transcription of Prodh [ExTRI; PMID 18940788]
- Transcription factors without a cited paper, each regulates transcription of Prodh: Ctcf, Egr1, Hnf4a, Mitf, Tfap2c [PAZAR, DoRothEA confidence D]; Ep300 [ENCODE-distal]